Pathway: Propanoate metabolism - Dermacoccus nishinomiyaensis
KEGG pathway dni00640
Organism: Dermacoccus nishinomiyaensis (Prokaryotes > Bacteria > Actinomycetota > Dermacoccus)
The steps and any description are KEGG's general ones. This genome's genes are matched to them by orthology.
Class: Metabolism > Carbohydrate metabolism

Propanoyl-CoA metabolism, propanoyl-CoA => succinyl-CoA (module M00741, partly present):
1. Propanoyl-CoA => (S)-Methylmalonyl-CoA. ATP + Propanoyl-CoA + HCO3- <=> ADP + Orthophosphate + (S)-Methylmalonyl-CoA (R01859, EC 6.4.1.3). Catalysed by acetyl-CoA/propionyl-CoA/long-chain acyl-CoA carboxylase, biotin carboxylase, biotin carboxyl carrier protein: HX89_10505; acetyl-CoA/propionyl-CoA carboxylase carboxyl transferase subunit: HX89_08990; propionyl-CoA/long-chain acyl-CoA carboxylase carboxyl transferase subunit: HX89_10435; acyl-CoA carboxylase epsilon subunit: HX89_10440.
2. (S)-Methylmalonyl-CoA <=> (R)-Methylmalonyl-CoA. (R)-Methylmalonyl-CoA <=> (S)-Methylmalonyl-CoA (R02765, EC 5.1.99.1). Catalysed by methylmalonyl-CoA/ethylmalonyl-CoA epimerase: HX89_04935.
3. (R)-Methylmalonyl-CoA <=> Succinyl-CoA (R00833, EC 5.4.99.2). Catalysed by methylmalonyl-CoA mutase, N-terminal domain: HX89_10585.

Further reactions:
* Propanoyl-CoA <=> Propenoyl-CoA. Propanoyl-CoA + Oxygen <=> Propenoyl-CoA + Hydrogen peroxide (R12356, EC 1.3.3.6). Catalysed by acyl-CoA oxidase: HX89_03590.
* Propenoyl-CoA <=> 3-Hydroxypropionyl-CoA. 3-Hydroxypropionyl-CoA <=> Propenoyl-CoA + H2O (R03045, EC 4.2.1.17). Catalysed by enoyl-CoA hydratase: HX89_05010.
* 3-Oxopropanoate => Acetyl-CoA. 3-Oxopropanoate + CoA + NAD+ <=> Acetyl-CoA + CO2 + NADH + H+ (R00705, EC 1.2.1.18, 1.2.1.27). Catalysed by malonate-semialdehyde dehydrogenase (acetylating) / methylmalonate-semialdehyde dehydrogenase: HX89_01185.
* 3-Oxopropanoate => Acetyl-CoA. 3-Oxopropanoate + CoA + NADP+ <=> Acetyl-CoA + CO2 + NADPH + H+ (R00706, EC 1.2.1.18). Catalysed by malonate-semialdehyde dehydrogenase (acetylating) / methylmalonate-semialdehyde dehydrogenase: HX89_01185.
* (Z)-But-2-ene-1,2,3-tricarboxylate <=> (2S,3R)-3-Hydroxybutane-1,2,3-tricarboxylate. (2S,3R)-3-Hydroxybutane-1,2,3-tricarboxylate <=> (Z)-But-2-ene-1,2,3-tricarboxylate + H2O (R04425, EC 4.2.1.99). Catalysed by aconitate hydratase A / 2-methylisocitrate dehydratase: acnA (HX89_06410).
* (2S,3R)-3-Hydroxybutane-1,2,3-tricarboxylate <=> Succinate. (2S,3R)-3-Hydroxybutane-1,2,3-tricarboxylate <=> Pyruvate + Succinate (R00409, EC 4.1.3.30). Catalysed by isocitrate/methylisocitrate lyase: HX89_09675.
* Propanoyl-CoA <=> Propionyladenylate. Propionyladenylate + CoA <=> AMP + Propanoyl-CoA (R00926, EC 6.2.1.1, 6.2.1.17). Catalysed by acetyl-CoA synthetase: HX89_12675, HX89_12785; propionyl-CoA synthetase: prpE (HX89_09550).
* Propionyladenylate <=> Propanoate. ATP + Propanoate <=> Diphosphate + Propionyladenylate (R01354, EC 6.2.1.1, 6.2.1.17). Catalysed by acetyl-CoA synthetase: HX89_12675, HX89_12785; propionyl-CoA synthetase: prpE.
* Propanoyl phosphate <=> Propanoyl-CoA. Propanoyl-CoA + Orthophosphate <=> Propanoyl phosphate + CoA (R00921, EC 2.3.1.8). Catalysed by phosphate acetyltransferase: HX89_02175.
* Thiamin diphosphate + 2-Oxobutanoate => 2-(alpha-Hydroxypropyl)thiamine diphosphate. 2-Oxobutanoate + Thiamin diphosphate <=> 2-(alpha-Hydroxypropyl)thiamine diphosphate + CO2 (R10996, EC 1.2.4.4). Catalysed by 2-oxoisovalerate dehydrogenase E1 component subunit alpha: HX89_02110; 2-oxoisovalerate dehydrogenase E1 component subunit beta: HX89_02115.
* 2-(alpha-Hydroxypropyl)thiamine diphosphate + Enzyme N6-(lipoyl)lysine <=> Enzyme N6-(S-propyldihydrolipoyl)lysine + Thiamin diphosphate (R10997, EC 1.2.4.4). Catalysed by 2-oxoisovalerate dehydrogenase E1 component subunit alpha: HX89_02110; 2-oxoisovalerate dehydrogenase E1 component subunit beta: HX89_02115.
* Enzyme N6-(S-propyldihydrolipoyl)lysine => Enzyme N6-(dihydrolipoyl)lysine + Propanoyl-CoA. Propanoyl-CoA + Enzyme N6-(dihydrolipoyl)lysine <=> CoA + Enzyme N6-(S-propyldihydrolipoyl)lysine (R10998, EC 2.3.1.168). Catalysed by 2-oxoisovalerate dehydrogenase E2 component (dihydrolipoyl transacylase): HX89_02120.
* Enzyme N6-(dihydrolipoyl)lysine => Enzyme N6-(lipoyl)lysine. Enzyme N6-(dihydrolipoyl)lysine + NAD+ <=> Enzyme N6-(lipoyl)lysine + NADH + H+ (R07618, EC 1.8.1.4). Catalysed by dihydrolipoyl dehydrogenase: HX89_08695.
* Propanoate <=> Propanoyl phosphate. ATP + Propanoate <=> ADP + Propanoyl phosphate (R01353, EC 2.7.2.1). Catalysed by acetate kinase: HX89_02180.
* beta-Alanine <=> 3-Oxopropanoate. beta-Alanine + 2-Oxoglutarate <=> 3-Oxopropanoate + L-Glutamate (R00908, EC 2.6.1.19). Catalysed by 4-aminobutyrate aminotransferase / (S)-3-amino-2-methylpropionate transaminase / 5-aminovalerate transaminase: HX89_12920.
* Acetyl-CoA => Malonyl-CoA. ATP + Acetyl-CoA + HCO3- <=> ADP + Orthophosphate + Malonyl-CoA (R00742, EC 6.4.1.2). Catalysed by acetyl-CoA/propionyl-CoA/long-chain acyl-CoA carboxylase, biotin carboxylase, biotin carboxyl carrier protein: HX89_10505; acetyl-CoA/propionyl-CoA carboxylase carboxyl transferase subunit: HX89_08990.
* (S)-Methylmalonate semialdehyde => Propanoyl-CoA. (S)-Methylmalonate semialdehyde + CoA + NAD+ <=> Propanoyl-CoA + CO2 + NADH + H+ (R00935, EC 1.2.1.27). Catalysed by malonate-semialdehyde dehydrogenase (acetylating) / methylmalonate-semialdehyde dehydrogenase: HX89_01185.
* Succinate <=> Succinyl-CoA. ATP + Succinate + CoA <=> ADP + Orthophosphate + Succinyl-CoA (R00405, EC 6.2.1.5). Catalysed by succinyl-CoA synthetase alpha subunit: HX89_10840; succinyl-CoA synthetase beta subunit: HX89_10845.
* 2-Hydroxybutanoic acid <=> 2-Oxobutanoate. 2-Hydroxybutanoic acid + NAD+ <=> 2-Oxobutanoate + NADH + H+ (R01000, EC 1.1.1.27). Catalysed by L-lactate dehydrogenase: ldh (HX89_04265).
